Lipid metabolism > sphingolipid biosynthesis > glycosylinositol phosphorylceramide (GIPC) biosynthesis
Vanilla planifolia, MapMan bin assignment (PLAZA 5.0)

Identifier: 5.4.14
Parent bin: Lipid metabolism > sphingolipid biosynthesis
Child terms with annotated genes: Lipid metabolism > sphingolipid biosynthesis > glycosylinositol phosphorylceramide (GIPC) biosynthesis > inositol phosphorylceramide synthase (IPCS) (3); Lipid metabolism > sphingolipid biosynthesis > glycosylinositol phosphorylceramide (GIPC) biosynthesis > GIPC mannosyltransferase (GMT1) (1); Lipid metabolism > sphingolipid biosynthesis > glycosylinositol phosphorylceramide (GIPC) biosynthesis > GIPC N-acetylglucosamine transferase (GINT1) (1)

Lipid metabolism > sphingolipid biosynthesis > glycosylinositol phosphorylceramide (GIPC) biosynthesis > inositol phosphorylceramide synthase (IPCS) (3):
HPP92_012619, HPP92_014291, HPP92_019862

Lipid metabolism > sphingolipid biosynthesis > glycosylinositol phosphorylceramide (GIPC) biosynthesis > GIPC mannosyltransferase (GMT1) (1):
- HPP92_012632

Lipid metabolism > sphingolipid biosynthesis > glycosylinositol phosphorylceramide (GIPC) biosynthesis > GIPC N-acetylglucosamine transferase (GINT1) (1):
HPP92_019597
